Organism: Saccharicrinis carchari. Proteins placed by automatic annotation (unreviewed entries).

Sub-pathway: acetyl-CoA from acetate
Step 1 of 2: acetate kinase (EC 2.7.2.1). Genes: ackA (SAMN06265379_11062, A0A521EPJ5)
  acetate + ATP = acetyl phosphate + ADP [RHEA:11352]

Pathway: acetyl-CoA biosynthesis (metabolic intermediate biosynthesis) in Saccharicrinis carchari.
